Peptidoglycan biosynthesis in Aeromicrobium fastidiosum

Class: Cell wall biogenesis. Proteins placed by automatic annotation (unreviewed entries).

Member: D-alanine--D-alanine ligase (EC 6.3.2.4). Genes: ddl (ESP62_001745, A0A641APU7), ddl (ESP62_009130, A0A641AQH8)
  2 D-alanine + ATP = D-alanyl-D-alanine + ADP + phosphate + H(+) [RHEA:11224]
Member: UDP-N-acetylmuramate dehydrogenase (EC 1.3.1.98). Genes: murB (ESP62_015415, A0A641ALJ0)
  UDP-N-acetyl-alpha-D-muramate + NADP(+) = UDP-N-acetyl-3-O-(1-carboxyvinyl)-alpha-D-glucosamine + NADPH + H(+) [RHEA:12248]
Member: glutamate racemase (EC 5.1.1.3). Genes: murI (ESP62_016940, A0A641AHQ1)
  L-glutamate = D-glutamate [RHEA:12813]
Member: UDP-N-acetylmuramoyl-L-alanine--D-glutamate ligase (EC 6.3.2.9). Genes: murD (ESP62_010100, A0A641AN24)
  UDP-N-acetyl-alpha-D-muramoyl-L-alanine + D-glutamate + ATP = UDP-N-acetyl-alpha-D-muramoyl-L-alanyl-D-glutamate + ADP + phosphate + H(+) [RHEA:16429]
Member: UDP-N-acetylmuramate--L-alanine ligase (EC 6.3.2.8). Genes: murC (ESP62_010115, A0A641APN9)
  UDP-N-acetyl-alpha-D-muramate + L-alanine + ATP = UDP-N-acetyl-alpha-D-muramoyl-L-alanine + ADP + phosphate + H(+) [RHEA:23372]
Member: UDP-N-acetylmuramoyl-L-alanyl-D-glutamate--2,6-diaminopimelate ligase (EC 6.3.2.13). Genes: murE (ESP62_010085, A0A641AR06)
  UDP-N-acetyl-alpha-D-muramoyl-L-alanyl-D-glutamate + meso-2,6-diaminopimelate + ATP = UDP-N-acetyl-alpha-D-muramoyl-L-alanyl-gamma-D-glutamyl-meso-2,6-diaminopimelate + ADP + phosphate + H(+) [RHEA:23676]
Member: UDP-N-acetylmuramoyl-tripeptide--D-alanyl-D-alanine ligase (EC 6.3.2.10). Genes: murF (ESP62_010090, A0A641AP77)
  D-alanyl-D-alanine + UDP-N-acetyl-alpha-D-muramoyl-L-alanyl-gamma-D-glutamyl-meso-2,6-diaminopimelate + ATP = UDP-N-acetyl-alpha-D-muramoyl-L-alanyl-gamma-D-glutamyl-meso-2,6-diaminopimeloyl-D-alanyl-D-alanine + ADP + phosphate + H(+) [RHEA:28374]
Member: phospho-N-acetylmuramoyl-pentapeptide-transferase (EC 2.7.8.13). Genes: mraY (ESP62_010095, A0A641AQK1)
  UDP-N-acetyl-alpha-D-muramoyl-L-alanyl-gamma-D-glutamyl-meso-2,6-diaminopimeloyl-D-alanyl-D-alanine + di-trans,octa-cis-undecaprenyl phosphate = di-trans,octa-cis-undecaprenyl diphospho-N-acetyl-alpha-D-muramoyl-L-alanyl-D-glutamyl-meso-2,6-diaminopimeloyl-D-alanyl-D-alanine + UMP [RHEA:28386]
Member: undecaprenyldiphospho-muramoylpentapeptide beta-N-acetylglucosaminyltransferase (EC 2.4.1.227). Genes: murG (ESP62_010110, A0A641AN25)
  di-trans,octa-cis-undecaprenyl diphospho-N-acetyl-alpha-D-muramoyl-L-alanyl-D-glutamyl-meso-2,6-diaminopimeloyl-D-alanyl-D-alanine + UDP-N-acetyl-alpha-D-glucosamine = di-trans,octa-cis-undecaprenyl diphospho-[N-acetyl-alpha-D-glucosaminyl-(1->4)]-N-acetyl-alpha-D-muramoyl-L-alanyl-D-glutamyl-meso-2,6-diaminopimeloyl-D-alanyl-D-alanine + UDP + H(+) [RHEA:31227]
Other members. Genes: ESP62_018230 (A0A641AKF6), ESP62_009905 (A0A641AMZ6)
